Pathway: Ubiquinone and other terpenoid-quinone biosynthesis - Microbacterium betulae
KEGG pathway mbet00130
Organism: Microbacterium betulae (Prokaryotes > Bacteria > Actinomycetota > Microbacterium)
Derived from the reference map by orthology, which does not show that the pathway is active here.
Class: Metabolism > Metabolism of cofactors and vitamins

Ubiquinone (UQ), also called coenzyme Q, and plastoquinone (PQ) are electron carriers in oxidative phosphorylation and photosynthesis, respectively. The quinoid nucleus of ubiquinone is derived from the shikimate pathway; 4-hydroxybenzoate is directly formed from chorismate in bacteria, while it can be formed from either chorismate or tyrosine in yeast. The following biosynthesis of terpenoid moiety involves reactions of prenylation, decarboxylation, and three hydroxylations alternating with three methylations. The order of these reactions are somewhat different between bacteria and yeast. Phylloquinone (vitamin K1), menaquinone (vitamin K2), and tocopherol (vitamin E) are fat-soluble vitamins. Phylloquinone is a compound present in all photosynthetic plants serving as a cofactor for photosystem I-mediated electron transport. Menaquinone is an obligatory component of the electron-transfer pathway in bacteria.

## Menaquinone biosynthesis, chorismate (+ polyprenyl-PP) => menaquinol (module M00116, partly present)
1. Chorismate <=> Isochorismate (R01717, EC 5.4.4.2). Catalysed by isochorismate synthase: N8K70_02770.
2. Isochorismate => 2-Succinyl-5-enolpyruvyl-6-hydroxy-3-cyclohexene-1-carboxylate. Isochorismate + 2-Oxoglutarate <=> 2-Succinyl-5-enolpyruvyl-6-hydroxy-3-cyclohexene-1-carboxylate + CO2 (R08165, EC 2.2.1.9). Catalysed by 2-succinyl-5-enolpyruvyl-6-hydroxy-3-cyclohexene-1-carboxylate synthase: menD (N8K70_02750).
3. 2-Succinyl-5-enolpyruvyl-6-hydroxy-3-cyclohexene-1-carboxylate => (1R,6R)-6-Hydroxy-2-succinylcyclohexa-2,4-diene-1-carboxylate. Reaction R08166. No gene is listed for this step.
4. (1R,6R)-6-Hydroxy-2-succinylcyclohexa-2,4-diene-1-carboxylate => 2-Succinylbenzoate. 2-Succinylbenzoate + H2O <=> (1R,6R)-6-Hydroxy-2-succinylcyclohexa-2,4-diene-1-carboxylate (R04031, EC 4.2.1.113). Catalysed by o-succinylbenzoate synthase: N8K70_02715.
5. 2-Succinylbenzoate => 2-Succinylbenzoyl-CoA. ATP + 2-Succinylbenzoate + CoA <=> AMP + Diphosphate + 2-Succinylbenzoyl-CoA (R04030, EC 6.2.1.26). Catalysed by o-succinylbenzoate---CoA ligase: N8K70_02730.
6. 2-Succinylbenzoyl-CoA <=> 1,4-Dihydroxy-2-naphthoyl-CoA. 2-Succinylbenzoyl-CoA <=> 1,4-Dihydroxy-2-naphthoyl-CoA + H2O (R07263, EC 4.1.3.36). Catalysed by naphthoate synthase: N8K70_02725.
7. 1,4-Dihydroxy-2-naphthoyl-CoA => 1,4-Dihydroxy-2-naphthoate. Reaction R07262. No gene is listed for this step.
8. 1,4-Dihydroxy-2-naphthoate + all-trans-Polyprenyl diphosphate => Demethylmenaquinol. all-trans-Polyprenyl diphosphate + 1,4-Dihydroxy-2-naphthoate <=> Demethylmenaquinol + Diphosphate + CO2 (R10757, EC 2.5.1.74). Catalysed by 1,4-dihydroxy-2-naphthoate polyprenyltransferase: N8K70_02735.
9. Demethylmenaquinol => Menaquinol. Demethylmenaquinol + S-Adenosyl-L-methionine <=> Menaquinol + S-Adenosyl-L-homocysteine (R09736, EC 2.1.1.163). Catalysed by demethylmenaquinone methyltransferase / 2-methoxy-6-polyprenyl-1,4-benzoquinol methylase: N8K70_02785.

## Further reactions
  2-Methoxy-6-all-trans-polyprenyl-1,4-benzoquinol => 5-Methoxy-2-methyl-3-(all-trans-polyprenyl)benzene-1,4-diol. S-Adenosyl-L-methionine + 2-Methoxy-6-all-trans-polyprenyl-1,4-benzoquinol <=> S-Adenosyl-L-homocysteine + 5-Methoxy-2-methyl-3-(all-trans-polyprenyl)benzene-1,4-diol (R09737, EC 2.1.1.201). Catalysed by demethylmenaquinone methyltransferase / 2-methoxy-6-polyprenyl-1,4-benzoquinol methylase: N8K70_02785.
  4-Hydroxy-3-polyprenylbenzoate => 2-Polyprenylphenol. 2-Polyprenylphenol + CO2 <=> 4-Hydroxy-3-polyprenylbenzoate (R04985, EC 4.1.1.98). Catalysed by flavin prenyltransferase: N8K70_16515.
  Phylloquinone => Phylloquinol. Phylloquinone + NADH + H+ <=> Phylloquinol + NAD+ (R03816, EC 1.6.5.2). Catalysed by NAD(P)H dehydrogenase (quinone): N8K70_01600; NAD(P)H dehydrogenase (quinone): N8K70_03040, N8K70_05325.
  Menaquinone => Menaquinol. Menaquinone + H+ + NADH <=> Menaquinol + NAD+ (R02964, EC 1.6.5.2). Catalysed by NAD(P)H dehydrogenase (quinone): N8K70_01600; NAD(P)H dehydrogenase (quinone): N8K70_03040, N8K70_05325.
  2-Polyprenyl-6-methoxy-1,4-benzoquinone + S-Adenosyl-L-methionine <=> 2-Polyprenyl-3-methyl-6-methoxy-1,4-benzoquinone + S-Adenosyl-L-homocysteine (R08774). Catalysed by demethylmenaquinone methyltransferase / 2-methoxy-6-polyprenyl-1,4-benzoquinol methylase: N8K70_02785.
